Methionine biosynthesis in Vicingaceae bacterium

Genome GCA_030584125.1 (Bacteroidota); 7 of 10 orthologous groups present.

- ThrA, Homoserine dehydrogenase (COG0460; EC 1.1.1.3): QY303_02645 (WKZ75796.1, 403 aa)
- MetC, Cystathionine gamma-synthase (COG0626; EC 2.5.1.48): QY303_03270 (WKZ75914.1, 385 aa), QY303_12045 (WKZ74865.1, 378 aa), QY303_13745 (WKZ75199.1, 432 aa)
- MET2, Homoserine O-acetyltransferase (COG2021; EC 2.3.1.31): QY303_02640 (WKZ75795.1, 342 aa)
- MET17, O-acetylhomoserine sulfhydrylase (COG2873; EC 2.5.1.49): QY303_02635 (WKZ75794.1, 449 aa)
- MetH1, Methionine synthase I (cobalamin-dependent), methyltransferase domain (COG0646; EC 2.1.1.13): QY303_01310 (WKZ76703.1, 1205 aa)
- MetH2, Methionine synthase I, cobalamin-binding domain (COG1410; EC 2.1.1.13): QY303_01310 (WKZ76703.1, 1205 aa)
- MetK, S-adenosylmethionine synthetase (COG0192; EC 2.5.1.6): QY303_01040 (WKZ75485.1, 418 aa)
Not found in this genome: MetA (COG1897), MetE (COG0620), MetK2 (COG1812)
